Pathway: Ubiquinone and other terpenoid-quinone biosynthesis - Enterobacter dykesii
KEGG pathway edy00130
Organism: Enterobacter dykesii (Prokaryotes > Bacteria > Enterobacteria > Enterobacter)
Derived from the reference map by orthology, which does not show that the pathway is active here.
Class: Metabolism > Metabolism of cofactors and vitamins

[Menaquinone biosynthesis, chorismate (+ polyprenyl-PP) => menaquinol (module M00116, complete in this genome)]
Step 1: Chorismate <=> Isochorismate (R01717, EC 5.4.4.2). Catalysed by isochorismate synthase: entC (F0320_05360); menaquinone-specific isochorismate synthase: menF (F0320_14945).
Step 2: Isochorismate => 2-Succinyl-5-enolpyruvyl-6-hydroxy-3-cyclohexene-1-carboxylate. Isochorismate + 2-Oxoglutarate <=> 2-Succinyl-5-enolpyruvyl-6-hydroxy-3-cyclohexene-1-carboxylate + CO2 (R08165, EC 2.2.1.9). Catalysed by 2-succinyl-5-enolpyruvyl-6-hydroxy-3-cyclohexene-1-carboxylate synthase: menD (F0320_14940).
Step 3: 2-Succinyl-5-enolpyruvyl-6-hydroxy-3-cyclohexene-1-carboxylate => (1R,6R)-6-Hydroxy-2-succinylcyclohexa-2,4-diene-1-carboxylate. 2-Succinyl-5-enolpyruvyl-6-hydroxy-3-cyclohexene-1-carboxylate <=> (1R,6R)-6-Hydroxy-2-succinylcyclohexa-2,4-diene-1-carboxylate + Pyruvate (R08166, EC 4.2.99.20). Catalysed by 2-succinyl-6-hydroxy-2,4-cyclohexadiene-1-carboxylate synthase: menH (F0320_14935).
Step 4: (1R,6R)-6-Hydroxy-2-succinylcyclohexa-2,4-diene-1-carboxylate => 2-Succinylbenzoate. 2-Succinylbenzoate + H2O <=> (1R,6R)-6-Hydroxy-2-succinylcyclohexa-2,4-diene-1-carboxylate (R04031, EC 4.2.1.113). Catalysed by o-succinylbenzoate synthase: menC (F0320_14925).
Step 5: 2-Succinylbenzoate => 2-Succinylbenzoyl-CoA. ATP + 2-Succinylbenzoate + CoA <=> AMP + Diphosphate + 2-Succinylbenzoyl-CoA (R04030, EC 6.2.1.26). Catalysed by o-succinylbenzoate---CoA ligase: menE (F0320_14920).
Step 6: 2-Succinylbenzoyl-CoA <=> 1,4-Dihydroxy-2-naphthoyl-CoA. 2-Succinylbenzoyl-CoA <=> 1,4-Dihydroxy-2-naphthoyl-CoA + H2O (R07263, EC 4.1.3.36). Catalysed by naphthoate synthase: menB (F0320_14930).
Step 7: 1,4-Dihydroxy-2-naphthoyl-CoA => 1,4-Dihydroxy-2-naphthoate. 1,4-Dihydroxy-2-naphthoyl-CoA + H2O <=> 1,4-Dihydroxy-2-naphthoate + CoA (R07262, EC 3.1.2.28). Catalysed by 1,4-dihydroxy-2-naphthoyl-CoA hydrolase: menI (F0320_08815).
Step 8: 1,4-Dihydroxy-2-naphthoate + all-trans-Polyprenyl diphosphate => Demethylmenaquinol. all-trans-Polyprenyl diphosphate + 1,4-Dihydroxy-2-naphthoate <=> Demethylmenaquinol + Diphosphate + CO2 (R10757, EC 2.5.1.74). Catalysed by 1,4-dihydroxy-2-naphthoate polyprenyltransferase: menA (F0320_21190).
Step 9: Demethylmenaquinol => Menaquinol. Demethylmenaquinol + S-Adenosyl-L-methionine <=> Menaquinol + S-Adenosyl-L-homocysteine (R09736, EC 2.1.1.163). Catalysed by demethylmenaquinone methyltransferase / 2-methoxy-6-polyprenyl-1,4-benzoquinol methylase: ubiE (F0320_20670).

[Ubiquinone biosynthesis, prokaryotes, chorismate (+ polyprenyl-PP) => ubiquinol (module M00117, complete in this genome)]
Step 1: Chorismate <=> 4-Hydroxybenzoate. 4-Hydroxybenzoate + Pyruvate <=> Chorismate (R01302, EC 4.1.3.40). Catalysed by chorismate lyase: ubiC (F0320_01190).
Step 2: 4-Hydroxybenzoate + all-trans-Polyprenyl diphosphate => 4-Hydroxy-3-polyprenylbenzoate. all-trans-Polyprenyl diphosphate + 4-Hydroxybenzoate <=> 4-Hydroxy-3-polyprenylbenzoate + Diphosphate (R05000, EC 2.5.1.39). Catalysed by 4-hydroxybenzoate polyprenyltransferase: ubiA (F0320_01195).
Step 3: 4-Hydroxy-3-polyprenylbenzoate => 2-Polyprenylphenol. 2-Polyprenylphenol + CO2 <=> 4-Hydroxy-3-polyprenylbenzoate (R04985, EC 4.1.1.98). Catalysed by 4-hydroxy-3-polyprenylbenzoate decarboxylase: ubiD (F0320_20630); flavin prenyltransferase: F0320_15185, F0320_17130.
Step 4: 2-Polyprenylphenol => 2-Polyprenyl-6-hydroxyphenol. 2-Polyprenylphenol + NADPH + H+ + Oxygen <=> 2-Polyprenyl-6-hydroxyphenol + NADP+ + H2O (R08768, EC 1.14.13.240). Catalysed by 2-polyprenylphenol 6-hydroxylase: ubiI (F0320_17745).
Step 5: 2-Polyprenyl-6-hydroxyphenol => 2-Polyprenyl-6-methoxyphenol. 2-Polyprenyl-6-hydroxyphenol + S-Adenosyl-L-methionine <=> 2-Polyprenyl-6-methoxyphenol + S-Adenosyl-L-homocysteine (R08769, EC 2.1.1.222). Catalysed by 2-polyprenyl-6-hydroxyphenyl methylase / 3-demethylubiquinone-9 3-methyltransferase: ubiG (F0320_14865).
Step 6: 2-Polyprenyl-6-methoxyphenol => 2-Methoxy-6-all-trans-polyprenyl-1,4-benzoquinol. 2-Polyprenyl-6-methoxyphenol + Oxygen <=> 2-Methoxy-6-all-trans-polyprenyl-1,4-benzoquinol + H2O (R12658, EC 1.14.13.-). Catalysed by 2-octaprenyl-6-methoxyphenol hydroxylase: ubiH (F0320_17750).
Step 7: 2-Methoxy-6-all-trans-polyprenyl-1,4-benzoquinol => 5-Methoxy-2-methyl-3-(all-trans-polyprenyl)benzene-1,4-diol. S-Adenosyl-L-methionine + 2-Methoxy-6-all-trans-polyprenyl-1,4-benzoquinol <=> S-Adenosyl-L-homocysteine + 5-Methoxy-2-methyl-3-(all-trans-polyprenyl)benzene-1,4-diol (R09737, EC 2.1.1.201). Catalysed by demethylmenaquinone methyltransferase / 2-methoxy-6-polyprenyl-1,4-benzoquinol methylase: ubiE.
Step 8: 5-Methoxy-2-methyl-3-(all-trans-polyprenyl)benzene-1,4-diol => 3-Demethylubiquinol. 5-Methoxy-2-methyl-3-(all-trans-polyprenyl)benzene-1,4-diol + Reduced acceptor + Oxygen <=> 3-Demethylubiquinol + Acceptor + H2O (R12067, EC 1.14.99.60). Catalysed by 3-demethoxyubiquinol 3-hydroxylase: ubiF (F0320_05680).
Step 9: 3-Demethylubiquinol => Ubiquinol. S-Adenosyl-L-methionine + 3-Demethylubiquinol <=> S-Adenosyl-L-homocysteine + Ubiquinol (R12657, EC 2.1.1.64). Catalysed by 2-polyprenyl-6-hydroxyphenyl methylase / 3-demethylubiquinone-9 3-methyltransferase: ubiG.

[Ubiquinone biosynthesis, O2-independent, prokaryotes, chorismate (+ polyprenyl-PP) => ubiquinol (module M00989, complete in this genome)]
Step 1: Chorismate <=> 4-Hydroxybenzoate. Reaction R01302 (ubiC), as in step 1 of module M00117.
Step 2: 4-Hydroxybenzoate + all-trans-Polyprenyl diphosphate => 4-Hydroxy-3-polyprenylbenzoate. Reaction R05000 (ubiA), as in step 2 of module M00117.
Step 3: 4-Hydroxy-3-polyprenylbenzoate => 2-Polyprenylphenol. Reaction R04985 (ubiD, F0320_15185, F0320_17130), as in step 3 of module M00117.
Step 4: 2-Polyprenylphenol => 2-Polyprenyl-6-hydroxyphenol. 2-Polyprenylphenol + Prephenate + Acceptor <=> 2-Polyprenyl-6-hydroxyphenol + Phenylpyruvate + CO2 + Reduced acceptor (R13439, EC 1.97.1.15). Catalysed by 2-(all-trans-polyprenyl)phenol 6-hydroxylase (prephenate) UbiU: F0320_18950; 2-(all-trans-polyprenyl)phenol 6-hydroxylase (prephenate) UbiV: F0320_18955.
Step 5: 2-Polyprenyl-6-hydroxyphenol => 2-Polyprenyl-6-methoxyphenol. Reaction R08769 (ubiG), as in step 5 of module M00117.
Step 6: 2-Polyprenyl-6-methoxyphenol => 2-Methoxy-6-all-trans-polyprenyl-1,4-benzoquinol. 2-Polyprenyl-6-methoxyphenol + Prephenate + Acceptor <=> 2-Methoxy-6-all-trans-polyprenyl-1,4-benzoquinol + Phenylpyruvate + CO2 + Reduced acceptor (R13440, EC 1.97.1.15). Catalysed by 2-(all-trans-polyprenyl)phenol 6-hydroxylase (prephenate) UbiU: F0320_18950; 2-(all-trans-polyprenyl)phenol 6-hydroxylase (prephenate) UbiV: F0320_18955.
Step 7: 2-Methoxy-6-all-trans-polyprenyl-1,4-benzoquinol => 5-Methoxy-2-methyl-3-(all-trans-polyprenyl)benzene-1,4-diol. Reaction R09737 (ubiE), as in step 7 of module M00117.
Step 8: 5-Methoxy-2-methyl-3-(all-trans-polyprenyl)benzene-1,4-diol => 3-Demethylubiquinol. 5-Methoxy-2-methyl-3-(all-trans-polyprenyl)benzene-1,4-diol + Prephenate + Acceptor <=> 3-Demethylubiquinol + Phenylpyruvate + CO2 + Reduced acceptor (R13441, EC 1.97.1.15). Catalysed by 2-(all-trans-polyprenyl)phenol 6-hydroxylase (prephenate) UbiU: F0320_18950; 2-(all-trans-polyprenyl)phenol 6-hydroxylase (prephenate) UbiV: F0320_18955.
Step 9: 3-Demethylubiquinol => Ubiquinol. Reaction R12657 (ubiG), as in step 9 of module M00117.

[Further reactions]
- Phylloquinone => Phylloquinol. Phylloquinone + NADH + H+ <=> Phylloquinol + NAD+ (R03816, EC 1.6.5.2). Catalysed by NAD(P)H dehydrogenase (quinone): F0320_10155; NAD(P)H dehydrogenase (quinone): wrbA (F0320_07510); NAD(P)H dehydrogenase (quinone): F0320_02095.
- Links 2-Polyprenyl-3-methyl-6-methoxy-1,4-benzoquinone and 2-Polyprenyl-3-methyl-5-hydroxy-6-methoxy-1,4-benzoquinone. 2-Polyprenyl-3-methyl-6-methoxy-1,4-benzoquinone + Reduced acceptor + Oxygen <=> 2-Polyprenyl-3-methyl-5-hydroxy-6-methoxy-1,4-benzoquinone + Acceptor + H2O (R08775, EC 1.14.13.-). Catalysed by 3-demethoxyubiquinol 3-hydroxylase: ubiF.
- Menaquinone => Menaquinol. Menaquinone + H+ + NADH <=> Menaquinol + NAD+ (R02964, EC 1.6.5.2). Catalysed by NAD(P)H dehydrogenase (quinone): F0320_10155; NAD(P)H dehydrogenase (quinone): wrbA; NAD(P)H dehydrogenase (quinone): F0320_02095.
- 2-Polyprenyl-6-methoxyphenol + Oxygen <=> 2-Polyprenyl-6-methoxy-1,4-benzoquinone + H2O (R08773, EC 1.14.13.-). Catalysed by 2-octaprenyl-6-methoxyphenol hydroxylase: ubiH.
- 2-Polyprenyl-6-methoxy-1,4-benzoquinone + S-Adenosyl-L-methionine <=> 2-Polyprenyl-3-methyl-6-methoxy-1,4-benzoquinone + S-Adenosyl-L-homocysteine (R08774). Catalysed by demethylmenaquinone methyltransferase / 2-methoxy-6-polyprenyl-1,4-benzoquinol methylase: ubiE.

[Other genes on the map]
- F0320_18945: SCP2 domain-containing protein [K24843]

[Modules complete in this genome]
- Menaquinone biosynthesis, chorismate (+ polyprenyl-PP) => menaquinol (M00116)
- Ubiquinone biosynthesis, prokaryotes, chorismate (+ polyprenyl-PP) => ubiquinol (M00117)
- Ubiquinone biosynthesis, O2-independent, prokaryotes, chorismate (+ polyprenyl-PP) => ubiquinol (M00989)
